Organism: Pseudofulvimonas gallinarii. Proteins placed by automatic annotation (unreviewed entries).

Sub-pathway: CDP-diacylglycerol from sn-glycerol 3-phosphate
Step 1 of 3: glycerol-3-phosphate 1-O-acyltransferase (EC 2.3.1.15). Genes: plsB (EDC25_11748, A0A4V2UVP9)
  sn-glycerol 3-phosphate + an acyl-CoA = a 1-acyl-sn-glycero-3-phosphate + CoA [RHEA:15325]
Step 2 of 3: 1-acylglycerol-3-phosphate O-acyltransferase (EC 2.3.1.51). Genes: EDC25_12051 (A0A4R3L6U1)
  a 1-acyl-sn-glycero-3-phosphate + an acyl-CoA = a 1,2-diacyl-sn-glycero-3-phosphate + CoA [RHEA:19709]

Pathway: CDP-diacylglycerol biosynthesis (phospholipid metabolism) in Pseudofulvimonas gallinarii.
